DNA damage response > DNA repair polymerase activities > DNA polymerase eta (POLH)
Physcomitrium patens, MapMan bin assignment (MapMan store resource 542)

Identifier: 14.2.1
Parent bin: DNA damage response > DNA repair polymerase activities

Genes assigned to this bin (2):
- pp3c14_23660v3.1
- pp3c8_17250v3.1
